EMBL GEMs Agrococcus jejuensis DSM 22002: Phosphate and sulfur
Organism: Agrococcus jejuensis DSM 22002
3 reactions and 1 gene.
The model file names no subsystems; reactions are grouped by the subsystem or pathway that their identifiers have in BiGG, VMH, KEGG or MetaCyc, so a group may be only a fragment of its pathway.

1. FmnRD dependent monooxygenase  methanesulfonate (FDMO_1)
   Methanesulfonate + O2 + Flavin mononucleotide reduced -> Formaldehyde + FMN + H+ + H2O + Sulfite  (cytosol)
   Genes: WP_092504870.1

2. FMN dependent monooxygenase  hexanesulfonate (FDMO3_1)
   O2 + Flavin mononucleotide reduced + Hexanesulfonate -> FMN + H+ + H2O + Sulfite + Hexanal  (cytosol)
   Genes: WP_092504870.1

3. FMN dependent monooxygenase  taurine (FDMO4_1)
   O2 + Taurine + Flavin mononucleotide reduced -> FMN + H+ + H2O + Sulfite + Aminoacetaldehyde  (cytosol)
   Genes: WP_092504870.1